Murein Recycling in Nitrosococcus watsonii C 113
Subsystem of EMBL GEMs Nitrosococcus watsonii C 113, a genome-scale metabolic model of Nitrosococcus watsonii C 113. It holds 25 reactions and 17 genes.
The model file names no subsystems; reactions are grouped by the subsystem or pathway that their identifiers have in BiGG, VMH, KEGG or MetaCyc, so a group may be only a fragment of its pathway.

reaction | equation | compartment | EC | gene rule | PMID
ALAALAD_1: D alanine D alanine dipeptidase | D-Alanyl-D-alanine + H2O => 2 D-Alanine | periplasm | 3.4.13.22 | - | -
MDDEP4pp: Murein D,D-endopeptidase (murein4px4px4p) (periplasm) | H2O + Three disacharide linked murein units (tetrapeptide crosslinked tetrapeptide (A2pm->D-ala) & tetrapeptide corsslinked tetrapeptide (A2pm->D-ala)) (middle of chain) => Three disacharide linked murein units (tetrapeptide crosslinked tetrapeptide (A2pm->D-ala), one uncrosslinked tetrapaptide) (middle of chain) | periplasm | - | - | -
MLTGY4pp: Murein lytic transglycosylase (murein4px4p4p) (periplasm) | Three disacharide linked murein units (tetrapeptide crosslinked tetrapeptide (A2pm->D-ala), one uncrosslinked tetrapaptide) (middle of chain) => N-Acetyl-D-glucosamine(anhydrous)N-Acetylmuramyl-tetrapeptide + Two disacharide linked murein units, tetrapeptide corsslinked tetrapeptide (A2pm->D-ala) (middle of chain) | periplasm | - | WP_013219556.1 or WP_013219821.1 or WP_013221826.1 | -
AGM4Pt2pp: GlcNAc-anhMurNAc tetrapeptide transport in via proton symport (periplasm) | N-Acetyl-D-glucosamine(anhydrous)N-Acetylmuramyl-tetrapeptide [periplasm] + H+ [periplasm] => N-Acetyl-D-glucosamine(anhydrous)N-Acetylmuramyl-tetrapeptide [cytosol] + H+ [cytosol] | several | - | WP_049773031.1 | -
AGM4PA: N-Acetyl-D-glucosamine(anhydrous)N-Acetylmuramyl-tetrapeptide amidase | N-Acetyl-D-glucosamine(anhydrous)N-Acetylmuramyl-tetrapeptide + H2O => L-alanine-D-glutamate-meso-2,6-diaminoheptanedioate-D-alanine + N-Acetyl-D-glucosamine(anhydrous)N-Acetylmuramic acid | cytosol | - | WP_013221144.1 or WP_083781415.1 | -
UM4PL: UDP-N-acetylmuramate:L-alanyl-gamma-D-glutamyl-meso-diaminopimelate-D-alanine ligase | L-alanine-D-glutamate-meso-2,6-diaminoheptanedioate-D-alanine + ATP + UDP-N-acetylmuramate => ADP + H+ + Phosphate + UDP-N-acetylmuramoyl-L-alanyl-D-gamma-glutamyl-meso-2,6-diaminopimelate-D-alanine | cytosol | - | WP_013221098.1 | -
UM4PCP: UDP-N-acetylmuramoyl-L-alanyl-D-gamma-glutamyl-meso-2,6-diaminopimelate-D-alanine L,D-carboxypeptidase | H2O + UDP-N-acetylmuramoyl-L-alanyl-D-gamma-glutamyl-meso-2,6-diaminopimelate-D-alanine => D-Alanine + UDP-N-acetylmuramoyl-L-alanyl-D-gamma-glutamyl-meso-2,6-diaminopimelate | cytosol | - | - | -
AGMH: N-Acetyl-D-glucosamine(anhydrous)N-Acetylmuramyl beta -1,4-N-acetylglucosaminidase | N-Acetyl-D-glucosamine(anhydrous)N-Acetylmuramic acid + H2O => N-Acetyl-D-glucosamine + 1,6-anhydrous-N-Acetylmuramate | cytosol | - | WP_013219950.1 | -
ACGAMK: N-acetylglucosamine kinase | N-Acetyl-D-glucosamine + ATP => N-Acetyl-D-glucosamine 6-phosphate + ADP + H+ | cytosol | 2.7.1.59 | - | -
ANHMK: 1,6-anhydrous-N-Acetylmuramate kinase | 1,6-anhydrous-N-Acetylmuramate + ATP + H2O => N-acetylmuramate 6-phosphate + ADP + H+ | cytosol | - | WP_013219835.1 | -
AGM4PH: N-Acetyl-D-glucosamine(anhydrous)N-Acetylmuramyl-tetrapeptide beta -1,4-N-acetylglucosaminidase | N-Acetyl-D-glucosamine(anhydrous)N-Acetylmuramyl-tetrapeptide + H2O => N-Acetyl-D-glucosamine + 1,6-anhydrous-N-Acetylmuramyl-tetrapeptide | cytosol | - | WP_013219950.1 | -
AM4PA: Anhydrous-N-Acetylmuramyl-tetrapeptide amidase | 1,6-anhydrous-N-Acetylmuramyl-tetrapeptide + H2O => L-alanine-D-glutamate-meso-2,6-diaminoheptanedioate-D-alanine + 1,6-anhydrous-N-Acetylmuramate | cytosol | - | WP_013221144.1 or WP_083781415.1 | -
MDDEP1pp: Murein D,D-endopeptidase (murein4px4p) (periplasm) | H2O + Two disacharide linked murein units, tetrapeptide corsslinked tetrapeptide (A2pm->D-ala) (middle of chain) => Two linked disacharide tetrapeptide murein units (uncrosslinked, middle of chain) | periplasm | - | - | -
MLTGY1pp: Murein lytic transglycosylase (murein4p4p) (periplasm) | Two linked disacharide tetrapeptide murein units (uncrosslinked, middle of chain) => 2 N-Acetyl-D-glucosamine(anhydrous)N-Acetylmuramyl-tetrapeptide | periplasm | - | WP_013219556.1 or WP_013219821.1 or WP_013221826.1 | -
MLDEP1pp: Murein L,D-endopeptidase (murein3px3p) (periplasm) | H2O + Two disacharide linked murein units, tripeptide crosslinked tripeptide (A2pm->A2pm) (middle of chain) => Two linked disacharide tripeptide murein units (uncrosslinked, middle of chain) | periplasm | - | WP_013219317.1 or WP_013219324.1 or WP_013219836.1 or WP_013220620.1 or WP_013220693.1 or WP_013220694.1 or WP_041350412.1 | -
MLTGY3pp: Murein lytic transglycosylase (murein3p3p) (periplasm) | Two linked disacharide tripeptide murein units (uncrosslinked, middle of chain) => 2 N-Acetyl-D-glucosamine(anhydrous)N-Acetylmuramyl-tripeptide | periplasm | - | WP_013219556.1 or WP_013219821.1 or WP_013221826.1 | -
AGM3PApp: N-Acetyl-D-glucosamine(anhydrous)N-Acetylmuramyl-tripeptide amidase (periplasm) | N-Acetyl-D-glucosamine(anhydrous)N-Acetylmuramyl-tripeptide + H2O => L-alanine-D-glutamate-meso-2,6-diaminoheptanedioate + N-Acetyl-D-glucosamine(anhydrous)N-Acetylmuramic acid | periplasm | - | WP_013221599.1 or WP_083781415.1 | -
AGMt2pp: GlcNAc-anhMurNAc transport in via proton symport (periplasm) | N-Acetyl-D-glucosamine(anhydrous)N-Acetylmuramic acid [periplasm] + H+ [periplasm] => N-Acetyl-D-glucosamine(anhydrous)N-Acetylmuramic acid [cytosol] + H+ [cytosol] | several | - | WP_049773031.1 | -
AGM3Pt2pp: GlcNAc-anhMurNAc tripeptide transport in via proton symport (periplasm) | N-Acetyl-D-glucosamine(anhydrous)N-Acetylmuramyl-tripeptide [periplasm] + H+ [periplasm] => N-Acetyl-D-glucosamine(anhydrous)N-Acetylmuramyl-tripeptide [cytosol] + H+ [cytosol] | several | - | WP_049773031.1 | -
AGM3PA: N-Acetyl-D-glucosamine(anhydrous)N-Acetylmuramyl-tripeptide amidase | N-Acetyl-D-glucosamine(anhydrous)N-Acetylmuramyl-tripeptide + H2O => L-alanine-D-glutamate-meso-2,6-diaminoheptanedioate + N-Acetyl-D-glucosamine(anhydrous)N-Acetylmuramic acid | cytosol | - | WP_013221144.1 or WP_083781415.1 | -
UM3PL: UDP-N-acetylmuramate:L-alanyl-gamma-D-glutamyl-meso-diaminopimelate ligase | L-alanine-D-glutamate-meso-2,6-diaminoheptanedioate + ATP + UDP-N-acetylmuramate => ADP + H+ + Phosphate + UDP-N-acetylmuramoyl-L-alanyl-D-gamma-glutamyl-meso-2,6-diaminopimelate | cytosol | - | WP_013221098.1 | -
AGM3PH: N-Acetyl-D-glucosamine(anhydrous)N-Acetylmuramyl-tripeptide beta -1,4-N-acetylglucosaminidase | N-Acetyl-D-glucosamine(anhydrous)N-Acetylmuramyl-tripeptide + H2O => N-Acetyl-D-glucosamine + 1,6-anhydrous-N-Acetylmuramyl-tripeptide | cytosol | - | WP_013219950.1 | -
AM3PA: Anhydrous-N-Acetylmuramyl-tripeptide amidase | 1,6-anhydrous-N-Acetylmuramyl-tripeptide + H2O => L-alanine-D-glutamate-meso-2,6-diaminoheptanedioate + 1,6-anhydrous-N-Acetylmuramate | cytosol | - | WP_013221144.1 or WP_083781415.1 | -
MLDEP2pp: Murein L,D-endopeptidase (murein5px3p) (periplasm) | H2O + Two disacharide linked murein units, pentapeptide corsslinked tripeptide (A2pm->A2pm) (middle of chain) => Two linked disacharide pentapeptide and tripeptide murein units (uncrosslinked, middle of chain) | periplasm | - | WP_013219317.1 or WP_013219324.1 or WP_013219836.1 or WP_013220620.1 or WP_013220693.1 or WP_013220694.1 or WP_041350412.1 | -
MLTGY2pp: Murein lytic transglycosylase (murein4p3p) (periplasm) | Two linked disacharide tetrapeptide and tripeptide murein units (uncrosslinked, middle of chain) => N-Acetyl-D-glucosamine(anhydrous)N-Acetylmuramyl-tripeptide + N-Acetyl-D-glucosamine(anhydrous)N-Acetylmuramyl-tetrapeptide | periplasm | - | WP_013219556.1 or WP_013219821.1 or WP_013221826.1 | -